Organism: Carassius auratus. Proteins placed by automatic annotation (unreviewed entries).

Member: thymidylate synthase (EC 2.1.1.45). Genes: tyms (A0A6P6PRG6)
  dUMP + (6R)-5,10-methylene-5,6,7,8-tetrahydrofolate = 7,8-dihydrofolate + dTMP [RHEA:12104]

Pathway: dTTP biosynthesis (pyrimidine metabolism) in Carassius auratus.
